5-phospho-alpha-D-ribose 1-diphosphate biosynthesis in Candidatus Enterococcus testudinis

Class: Metabolic intermediate biosynthesis. Proteins placed by automatic annotation (unreviewed entries).

Sub-pathway: 5-phospho-alpha-D-ribose 1-diphosphate from D-ribose 5-phosphate (route I)
Step 1 of 1: ribose-phosphate diphosphokinase (EC 2.7.6.1). Genes: prs (A5886_002810, A0A242A9V6), prs (A5886_003075, A0A242AAB6)
  D-ribose 5-phosphate + ATP = 5-phospho-alpha-D-ribose 1-diphosphate + AMP + H(+) [RHEA:15609]

Not placed at a step:
Member: phosphopentomutase (EC 5.4.2.7). Genes: deoB (A5886_000262, A0A242A2M2)
  alpha-D-ribose 1-phosphate = D-ribose 5-phosphate [RHEA:18793]
  2-deoxy-alpha-D-ribose 1-phosphate = 2-deoxy-D-ribose 5-phosphate [RHEA:27658]
